FMN biosynthesis in Hymenobacter glacialis

Class: Cofactor biosynthesis. Proteins placed by automatic annotation (unreviewed entries).

Sub-pathway: FMN from riboflavin (ATP route)
Step 1 of 1: riboflavin kinase (EC 2.7.1.26); FAD synthase (EC 2.7.7.2). Genes: BEN48_04990 (A0A1G1SUJ9)
  riboflavin + ATP = FMN + ADP + H(+) [RHEA:14357]
  FMN + ATP + H(+) = FAD + diphosphate [RHEA:17237]
